# Protein translocation > peroxisome > importomer translocation system > cargo-receptor docking complex > component Pex14

Organism: Eucalyptus grandis
Source: MapMan bin assignment (PLAZA 5.0)

Genes assigned to this bin (1):
- LOC104418162 (peroxisomal membrane protein PEX14)

Identifier: 23.4.1.2.2
Parent bin: Protein translocation > peroxisome > importomer translocation system > cargo-receptor docking complex
